# Styrene degradation - Levilactobacillus zymae
KEGG pathway lzy00643
Organism: Levilactobacillus zymae (Prokaryotes > Bacteria > Bacilli > Levilactobacillus)
Derived from the reference map by orthology, which does not show that the pathway is active here.
Class: Metabolism > Xenobiotics biodegradation and metabolism

Reactions:
- Acrylamide => Acrylic acid. Acrylic acid + Ammonia <=> Acrylamide + H2O (R05551, EC 3.5.1.4). Catalysed by amidase: LZ3411_2107.
- 2-Phenylacetamide => Phenylacetic acid. 2-Phenylacetamide + H2O <=> Phenylacetic acid + Ammonia (R02540, EC 3.5.1.4). Catalysed by amidase: LZ3411_2107.
